Path2Models BMID000000141343: Carotenoid biosynthesis
Organism: Delftia sp. (strain Cs1-4)
4 reactions and 3 genes.
The model assigns no subsystems; reactions are grouped by the KEGG pathway of their KEGG reaction, so a group may be only a fragment of its pathway. Arrows are two-way because the pipeline did not curate directions.

reaction | equation | compartment | EC | gene rule | PMID
MNXR57020_i: Geranylgeranyl-diphosphate:geranylgeranyl-diphosphate geranylgeranyltransferase | 2 Geranylgeranyl diphosphate <=> diphosphate(3-) + (1R,2R,3R)-prephytoene diphosphate | intracellular | 2.5.1.32, 2.5.1.99 | DelCs14_4081 or MetaCyc_GH2F_4149_MONOMER | -
MNXR15602_i: prephytoene diphosphate:geranylgeranyl-diphosphate geranylgeranyltransferase | diphosphate(3-) + 15-cis-phytoene <=> (1R,2R,3R)-prephytoene diphosphate | intracellular | 2.5.1.32 | DelCs14_4081 or MetaCyc_GH2F_4149_MONOMER | -
MNXR8603_i: prephytoene diphosphate:geranylgeranyl-diphosphate geranylgeranyltransferase | diphosphate(3-) + all-trans-phytoene <=> (1R,2R,3R)-prephytoene diphosphate | intracellular | 2.5.1.32, 2.5.1.99 | DelCs14_4081 | -
MNXR59177_i: farnesyl-diphosphate:farnesyl-diphosphate farnesyltransferase | 2 Farnesyl diphosphate <=> diphosphate(3-) + presqualene diphosphate | intracellular | 2.5.1.-, 2.5.1.103, 2.5.1.21, 2.5.1.96 | MetaCyc_GH2F_4148_MONOMER | -

Genes: DelCs14_4081, MetaCyc_GH2F_4149_MONOMER, MetaCyc_GH2F_4148_MONOMER